A KEGG organism pathway
Organism: Pseudogulbenkiania sp. NH8B (Prokaryotes > Bacteria > Betaproteobacteria > Pseudogulbenkiania)
The steps and any description are KEGG's general ones. This genome's genes are matched to them by orthology.

Reactions:
* 2-Fluorobenzoate => 2-Fluorocyclohexadiene-cis,cis-1,2-diol-1-carboxylate. 2-Fluorobenzoate + NADH + H+ + Oxygen <=> 2-Fluorocyclohexadiene-cis,cis-1,2-diol-1-carboxylate + NAD+ (R08100, EC 1.14.12.10). Catalysed by benzoate/toluate 1,2-dioxygenase subunit alpha: benA (NH8B_1750); benzoate/toluate 1,2-dioxygenase subunit beta: benB (NH8B_1751); benzoate/toluate 1,2-dioxygenase reductase component: benC (NH8B_1752).
* 2-Fluorobenzoate => 6-Fluorocyclohexadiene-cis,cis-1,2-diol-1-carboxylate. 2-Fluorobenzoate + NADH + H+ + Oxygen <=> 6-Fluorocyclohexadiene-cis,cis-1,2-diol-1-carboxylate + NAD+ (R08101, EC 1.14.12.10). Catalysed by benzoate/toluate 1,2-dioxygenase subunit alpha: benA; benzoate/toluate 1,2-dioxygenase subunit beta: benB; benzoate/toluate 1,2-dioxygenase reductase component: benC.
* 3-Fluorocatechol => 2-Fluoro-cis,cis-muconate. 3-Fluorocatechol + Oxygen <=> 2-Fluoro-cis,cis-muconate (R08114, EC 1.13.11.1). Catalysed by catechol 1,2-dioxygenase: NH8B_1749, NH8B_0404.
* 5-Fluoromuconolactone => 2-Maleylacetate. 5-Fluoromuconolactone + H2O <=> 2-Maleylacetate + Hydrofluoric acid (R08120, EC 3.1.1.45). Catalysed by carboxymethylenebutenolidase: NH8B_2326.
* 4-Fluorocatechol => 3-Fluoro-cis,cis-muconate. 4-Fluorocatechol + Oxygen <=> 3-Fluoro-cis,cis-muconate (R08115, EC 1.13.11.1). Catalysed by catechol 1,2-dioxygenase: NH8B_1749, NH8B_0404.
* 3-Fluoro-cis,cis-muconate <=> 4-Fluoromuconolactone (R08116, EC 5.5.1.1). Catalysed by muconate cycloisomerase: NH8B_1747, NH8B_0402.
* 4-Fluoromuconolactone => 2-Maleylacetate. 4-Fluoromuconolactone + H2O <=> 2-Maleylacetate + Hydrofluoric acid (R08121, EC 3.1.1.45). Catalysed by carboxymethylenebutenolidase: NH8B_2326.
* 3-Fluorobenzoate => 3-Fluorocyclohexadiene-cis,cis-1,2-diol-1-carboxylate. 3-Fluorobenzoate + NADH + Oxygen + H+ <=> 3-Fluorocyclohexadiene-cis,cis-1,2-diol-1-carboxylate + NAD+ (R08108, EC 1.14.12.10). Catalysed by benzoate/toluate 1,2-dioxygenase subunit alpha: benA; benzoate/toluate 1,2-dioxygenase subunit beta: benB; benzoate/toluate 1,2-dioxygenase reductase component: benC.
* 3-Fluorocyclohexadiene-cis,cis-1,2-diol-1-carboxylate => 3-Fluorocatechol. 3-Fluorocyclohexadiene-cis,cis-1,2-diol-1-carboxylate + NAD+ <=> 3-Fluorocatechol + NADH + CO2 + H+ (R08111, EC 1.3.1.25). Catalysed by dihydroxycyclohexadiene carboxylate dehydrogenase: benD (NH8B_1753).
* 3-Fluorobenzoate => 5-Fluorocyclohexadiene-cis,cis-1,2-diol-1-carboxylate. 3-Fluorobenzoate + NADH + H+ + Oxygen <=> 5-Fluorocyclohexadiene-cis,cis-1,2-diol-1-carboxylate + NAD+ (R08109, EC 1.14.12.10). Catalysed by benzoate/toluate 1,2-dioxygenase subunit alpha: benA; benzoate/toluate 1,2-dioxygenase subunit beta: benB; benzoate/toluate 1,2-dioxygenase reductase component: benC.
* 5-Fluorocyclohexadiene-cis,cis-1,2-diol-1-carboxylate => 4-Fluorocatechol. 5-Fluorocyclohexadiene-cis,cis-1,2-diol-1-carboxylate + NAD+ <=> 4-Fluorocatechol + NADH + CO2 + H+ (R08112, EC 1.3.1.25). Catalysed by dihydroxycyclohexadiene carboxylate dehydrogenase: benD.
* 4-Fluorobenzoate => 4-Fluorocyclohexadiene-cis,cis-1,2-diol-1-carboxylate. 4-Fluorobenzoate + NADH + H+ + Oxygen <=> 4-Fluorocyclohexadiene-cis,cis-1,2-diol-1-carboxylate + NAD+ (R08110, EC 1.14.12.10). Catalysed by benzoate/toluate 1,2-dioxygenase subunit alpha: benA; benzoate/toluate 1,2-dioxygenase subunit beta: benB; benzoate/toluate 1,2-dioxygenase reductase component: benC.
* 4-Fluorocyclohexadiene-cis,cis-1,2-diol-1-carboxylate => 4-Fluorocatechol. 4-Fluorocyclohexadiene-cis,cis-1,2-diol-1-carboxylate + NAD+ <=> 4-Fluorocatechol + NADH + CO2 + H+ (R08113, EC 1.3.1.25). Catalysed by dihydroxycyclohexadiene carboxylate dehydrogenase: benD.

Name of this pathway: Fluorobenzoate degradation - Pseudogulbenkiania sp. NH8B
KEGG pathway pse00364
Class: Metabolism > Xenobiotics biodegradation and metabolism
